# Enterococcus faecium N56454

Carbohydrate-active enzymes of this genome, by CAZy family (locus or protein name [GenBank protein]).
Taxonomy ID: 1352
Lineage: cellular organisms; Bacteria; Bacillati; Bacillota; Bacilli; Lactobacillales; Enterococcaceae; Enterococcus
Glycoside Hydrolases (GH) in 43 proteins; GlycosylTransferases (GT) in 25 proteins; Carbohydrate Esterases (CE) in 4 proteins; Auxiliary Activitys (AA) in 1 proteins; Carbohydrate-Binding Modules (CBM) in 9 proteins

GH1
  FHK65_08065 [QDB90634.1]
  FHK65_13645 (LacG) [QDB91622.1]
  FHK65_10055 [QDB90981.1]
  FHK65_13240 [QDB91567.1]
  FHK65_04025 (AscB) [QDB89906.1]
  FHK65_00175 (LacG) [QDB89225.1]
  FHK65_01410 [QDB89447.1]
  FHK65_02810 [QDB89689.1]
  FHK65_02880 [QDB89701.1]
GH2
  FHK65_05415 [QDB90156.1]
GH3
  FHK65_02870 [QDB89699.1]
GH4
  FHK65_08175 [QDB90654.1]
  FHK65_04020 [QDB89905.1]
GH13
  FHK65_12315 [QDB91362.1]
  FHK65_01595 [QDB89480.1]
  FHK65_02010 (TreC) [QDB89553.1]
  FHK65_06325 [QDB90313.1]
GH23
  FHK65_07960 [QDB90613.1]
  FHK65_12880 [QDB91520.1]
GH28
  FHK65_11120 [QDB91171.1]
  FHK65_11155 [QDB91177.1]
GH36
  FHK65_12825 [QDB91514.1]
GH38
  FHK65_11260 [QDB91196.1]
GH43
  FHK65_10375 [QDB91041.1]
GH43+CBM91
  FHK65_11135 [QDB91174.1]
GH51
  FHK65_10380 [QDB91042.1]
  FHK65_10405 [QDB91047.1]
GH53+CBM61
  FHK65_13660 [QDB91625.1]
  FHK65_00190 [QDB89228.1]
GH65
  FHK65_12280 [QDB91355.1]
  FHK65_01795 [QDB89516.1]
GH73
  FHK65_07425 [QDB90513.1]
  FHK65_01970 [QDB89545.1]
GH73+CBM50
  FHK65_06790 [QDB90402.1]
GH73+CBM50+CBM50+CBM50+CBM50+CBM50+CBM50
  FHK65_11435 [QDB91224.1]
GH78
  FHK65_06430 [QDB90333.1]
GH85
  FHK65_01045 (fragment) [QDB89381.1]
GH92
  FHK65_11275 [QDB91199.1]
GH105
  FHK65_11160 [QDB91178.1]
GH125
  FHK65_11265 [QDB91197.1]
GH170
  FHK65_03005 [QDB89720.1]
  FHK65_06870 [QDB90417.1]
GT1
  FHK65_08150 [QDB90649.1]
  FHK65_04155 (fragment) [QDB89931.1]
  FHK65_04160 (fragment) [QDB89932.1]
GT2
  FHK65_08755 [QDB90749.1]
  FHK65_08720 [QDB90742.1]
  FHK65_08815 [QDB90761.1]
  FHK65_08735 [QDB90745.1]
  FHK65_08825 [QDB90763.1]
  FHK65_01275 [QDB89423.1]
  FHK65_02540 [QDB89645.1]
  FHK65_01695 [QDB89497.1]
GT2+GT2
  FHK65_08765 [QDB90751.1]
GT4
  FHK65_08530 [QDB90705.1]
  FHK65_08525 [QDB90704.1]
GT8
  FHK65_05935 [QDB90242.1]
  FHK65_05940 [QDB90243.1]
GT28
  FHK65_08995 (MurG) [QDB90794.1]
GT51
  FHK65_11245 [QDB91193.1]
  FHK65_03935 [QDB89891.1]
  FHK65_06735 [QDB90391.1]
GT100
  FHK65_04170 [QDB89934.1]
GT119
  FHK65_07210 [QDB90474.1]
  FHK65_02580 [QDB89651.1]
GTnc
  FHK65_08820 [QDB90762.1]
  FHK65_04190 [QDB89938.1]
CE4
  FHK65_03610 [QDB89832.1]
CE8
  FHK65_11145 (fragment) [QDB91176.1]
CE9
  FHK65_07490 (NagA) [QDB90525.1]
CE12
  FHK65_11225 [QDB91189.1]
AA10
  FHK65_08620 [QDB90722.1]
CBM34+GH13
  FHK65_06175 [QDB90284.1]
CBM50
  FHK65_07065 [QDB90451.1]
  FHK65_07530 [QDB90531.1]
  FHK65_02275 [QDB89598.1]